A KEGG organism pathway
Organism: Acetobacterium woodii (Prokaryotes > Bacteria > Clostridia > Acetobacterium)
Projected from a reference pathway through KEGG orthologs, so not all of it need apply to this organism.

Reaction sequence 1 (genes listed for only part of it)
Step 1: Malonyl-[acyl-carrier protein] => Malonyl-[acp] methyl ester. Reaction R09543. No gene is listed for this step.
Step 2: Malonyl-[acp] methyl ester => 3-Ketoglutaryl-[acp] methyl ester. Malonyl-[acp] methyl ester + Malonyl-[acyl-carrier protein] <=> 3-Ketoglutaryl-[acp] methyl ester + CO2 + Acyl-carrier protein (R10115, EC 2.3.1.179). Catalysed by 3-oxoacyl-[acyl-carrier-protein] synthase II: fabF (Awo_c19160).
Step 3: 3-Ketoglutaryl-[acp] methyl ester => 3-Hydroxyglutaryl-[acp] methyl ester. 3-Ketoglutaryl-[acp] methyl ester + NADPH + H+ <=> 3-Hydroxyglutaryl-[acp] methyl ester + NADP+ (R10116, EC 1.1.1.100). Catalysed by 3-oxoacyl-[acyl-carrier protein] reductase: fabG4 (Awo_c17740), fabG6 (Awo_c19170), fabG7 (Awo_c23000), fabG8 (Awo_c23350).
Step 4: 3-Hydroxyglutaryl-[acp] methyl ester => Enoylglutaryl-[acp] methyl ester. 3-Hydroxyglutaryl-[acp] methyl ester <=> Enoylglutaryl-[acp] methyl ester + H2O (R10117, EC 4.2.1.59). Catalysed by 3-hydroxyacyl-[acyl-carrier-protein] dehydratase: fabZ (Awo_c19140).
Step 5: Enoylglutaryl-[acp] methyl ester => Glutaryl-[acp] methyl ester. Reaction R10118. No gene is listed for this step.
Step 6: Glutaryl-[acp] methyl ester => 3-Ketopimeloyl-[acp] methyl ester. Glutaryl-[acp] methyl ester + Malonyl-[acyl-carrier protein] <=> 3-Ketopimeloyl-[acp] methyl ester + CO2 + Acyl-carrier protein (R10119, EC 2.3.1.179). Catalysed by 3-oxoacyl-[acyl-carrier-protein] synthase II: fabF.
Step 7: 3-Ketopimeloyl-[acp] methyl ester => 3-Hydroxypimeloyl-[acp] methyl ester. 3-Ketopimeloyl-[acp] methyl ester + NADPH + H+ <=> 3-Hydroxypimeloyl-[acp] methyl ester + NADP+ (R10120, EC 1.1.1.100). Catalysed by 3-oxoacyl-[acyl-carrier protein] reductase: fabG4, fabG6, fabG7, fabG8.
Step 8: 3-Hydroxypimeloyl-[acp] methyl ester => Enoylpimeloyl-[acp] methyl ester. 3-Hydroxypimeloyl-[acp] methyl ester <=> Enoylpimeloyl-[acp] methyl ester + H2O (R10121, EC 4.2.1.59). Catalysed by 3-hydroxyacyl-[acyl-carrier-protein] dehydratase: fabZ.
Step 9: Enoylpimeloyl-[acp] methyl ester => Pimeloyl-[acyl-carrier protein] methyl ester. Reaction R10122. No gene is listed for this step.
Step 10: Pimeloyl-[acyl-carrier protein] methyl ester => Pimeloyl-[acyl-carrier protein]. Reaction R09725. No gene is listed for this step.

Further reactions
* Dethiobiotin => Biotin. Dethiobiotin + Sulfur donor + 2 S-Adenosyl-L-methionine + 2 e- + 2 H+ <=> Biotin + 2 L-Methionine + 2 5'-Deoxyadenosine (R01078, EC 2.8.1.6). Catalysed by biotin synthase: bioB2 (Awo_c28140).
* Biotin => Biotinyl-5'-AMP. ATP + Biotin <=> Diphosphate + Biotinyl-5'-AMP (R01074, EC 6.3.4.15). Catalysed by BirA family transcriptional regulator, biotin operon repressor / biotin---[acetyl-CoA-carboxylase] ligase: birA (Awo_c00660).
* Biotinyl-5'-AMP => Holo-[carboxylase]. Biotinyl-5'-AMP + Apo-[carboxylase] <=> AMP + Holo-[carboxylase] (R05145, EC 6.3.4.15). Catalysed by BirA family transcriptional regulator, biotin operon repressor / biotin---[acetyl-CoA-carboxylase] ligase: birA.

The pathway described above: Biotin metabolism - Acetobacterium woodii
KEGG pathway awo00780
Class: Metabolism > Metabolism of cofactors and vitamins
